Protoporphyrin-IX biosynthesis in Blautia faecicola

Class: Porphyrin-containing compound metabolism. Proteins placed by automatic annotation (unreviewed entries).

Sub-pathway: 5-aminolevulinate from L-glutamyl-tRNA(Glu)
Step 1 of 2: glutamyl-tRNA reductase (EC 1.2.1.70). Genes: hemA (ETP43_05980, A0A4Q1RGT2)
  (S)-4-amino-5-oxopentanoate + tRNA(Glu) + NADP(+) = L-glutamyl-tRNA(Glu) + NADPH + H(+) [RHEA:12344]
Step 2 of 2: glutamate-1-semialdehyde 2,1-aminomutase (EC 5.4.3.8). Genes: hemL (ETP43_06000, A0A4Q1RGQ3)
  (S)-4-amino-5-oxopentanoate = 5-aminolevulinate [RHEA:14265]

Sub-pathway: coproporphyrinogen-III from 5-aminolevulinate
Step 1 of 4: porphobilinogen synthase (EC 4.2.1.24). Genes: hemB (ETP43_05995, A0A4Q1RGU4)
  2 5-aminolevulinate = porphobilinogen + 2 H2O + H(+) [RHEA:24064]
